A KEGG organism pathway
Organism: Actinomyces radicidentis (Prokaryotes > Bacteria > Actinomycetota > Actinomyces)
The steps and any description are KEGG's general ones. This genome's genes are matched to them by orthology.

Interactions and regulation (reference wiring, genes placed by orthology):
* Key: -> activation, -| inhibition, => induced expression, =| repressed expression, --- binding, -+- dissociation, ..> indirect effect, -/- lost interaction, ... state change.
* Vancomycin is linked to AXF14_03435 [vanSAc] (relation type not given)

Genes:
* AXF14_03435: histidine kinase [K18351; EC 2.7.13.3]
* AXF14_04750: D-alanine--D-alanine ligase [K01921; EC 6.3.2.4]
* AXF14_12515: D-alanine--D-alanine ligase [K01921; EC 6.3.2.4]
* AXF14_07375: alanine racemase [K01775; EC 5.1.1.1]
* AXF14_09020: UDP-N-acetylmuramoyl-tripeptide--D-alanyl-D-alanine ligase [K01929; EC 6.3.2.10]
* AXF14_09025: phospho-N-acetylmuramoyl-pentapeptide-transferase [K01000; EC 2.7.8.13]
* AXF14_09040: UDP-N-acetylglucosamine--N-acetylmuramyl-(pentapeptide) pyrophosphoryl-undecaprenol N-acetylglucosamine transferase [K02563; EC 2.4.1.227]

The pathway described above: Vancomycin resistance - Actinomyces radicidentis
KEGG pathway ard01502
Class: Human Diseases > Drug resistance: antimicrobial
